Type IV secretion system in Nitrospina watsonii 347

Genome GCF_946900835.1 (Other_Bacteria); 1 of 18 orthologous groups present.

- VirD4, Type IV secretion/DNA transfer system ATPase VirD4/TraG/TraD (COG3505): QML71_RS03130 (WP_282010444.1, 506 aa)
Not found in this genome: VirB1 (COG6031), VirB2 (COG3838), VirB3 (COG3702), VirB4 (COG3451), VirB5 (COG6032), VirB6 (COG3704), VirB7 (COG6033), VirB8 (COG3736), VirB9 (COG3504), VirB10 (COG2948), VirB11 (COG0630), VirD2 (COG3843), VirJ (COG3946), TraF (COG4959), TrbD (COG5268), TrbF (COG3701), TrbL (COG3846)
